Alginate biosynthesis in Deinococcus humi

Class: Glycan biosynthesis. Proteins placed by automatic annotation (unreviewed entries).

Other members. Genes: HNQ08_003079 (A0A7W8JVF8), HNQ08_003094 (A0A7W8JVG7), HNQ08_003092 (A0A7W8JVZ5), HNQ08_003096 (A0A7W8NE67)
